Gut microbiome atlas model msp_0933: Tyrosine metabolism
Organism: unclassified Blautia (metagenomic species pangenome msp_0933)
6 reactions.
The model file names no subsystems; reactions are grouped by the subsystem or pathway that their identifiers have in BiGG, VMH, KEGG or MetaCyc, so a group may be only a fragment of its pathway.

1. L-Tyrosine carboxy-lyase, EC 4.1.1.25, 4.1.1.28
   H+ + L-Tyrosine -> CO2 + Tyramine  (cytosol)

2. 3-Hydroxy-L-tyrosine carboxy-lyase, EC 4.1.1.25, 4.1.1.28
   H+ + L-Dopa -> CO2 + Dopamine  (cytosol)

3. 4-Hydroxyphenylacetate:CoA ligase (AMP-forming), EC 6.2.1.30, 6.2.1.-
   ATP + CoA + H+ + 4-Hydroxyphenylacetate -> PPi + AMP + 4-Hydroxyphenylacetyl-CoA  (cytosol)

4. 5-carboxymethyl-2-hydroxymuconic-semialdehyde:NAD+ oxidoreductase, EC 1.2.1.45, 1.2.1.60
   H2O + NAD + 5-Carboxymethyl-2-hydroxymuconic semialdehyde -> NADH + 2 H+ + 5-Carboxymethyl-2-hydroxymuconate  (cytosol)

5. 5-Carboxymethyl-2-hydroxymuconic-semialdehyde:NADP+ oxidoreductase, EC 1.2.1.45
   H2O + NADP + 5-Carboxymethyl-2-hydroxymuconic semialdehyde -> NADPH + 2 H+ + 5-Carboxymethyl-2-hydroxymuconate  (cytosol)

6. 3,4-Dihydroxyphenylethyleneglycol:NAD+ oxidoreductase, EC 1.1.1.1
   NADH + H+ + 3,4-Dihydroxymandelaldehyde -> NAD + 3,4-Dihydroxyphenylethyleneglycol  (cytosol)